A KEGG organism pathway
Organism: Streptomyces globosus (Prokaryotes > Bacteria > Actinomycetota > Streptomyces)
Derived from the reference map by orthology, which does not show that the pathway is active here.

[Genes]
  C0216_07750: RNA polymerase sigma factor [K03086]
  C0216_10330: RNA polymerase sigma factor [K03086]
  C0216_13265: hypothetical protein [K03086]
  C0216_25045: RNA polymerase subunit sigma-70 [K03086]
  C0216_06820: RNA polymerase sigma factor WhiG [K02405]

The pathway described above: Flagellar assembly - Streptomyces globosus
KEGG pathway sgz02040
Class: Cellular Processes > Cell motility
